MapMan bin: Multi-process regulation > pyrophosphate homeostasis > plastidial pyrophosphatase
Species: Solanum lycopersicum
Database: MapMan bin assignment (MapMan store resource 539)
Identifier: 27.7.2
Parent bin: Multi-process regulation > pyrophosphate homeostasis

Genes assigned to this bin (2):
- LOC101253833 (soluble inorganic pyrophosphatase 6, chloroplastic)
- LOC101264469 (soluble inorganic pyrophosphatase 6, chloroplastic)
